A KEGG organism pathway
Organism: Mesomycoplasma neurolyticum (Prokaryotes > Bacteria > Mycoplasmatota > Mesomycoplasma)
Genes are placed on KEGG's reference pathway by orthology. The organism may not use every step.

[Reactions]
1-Acyl-sn-glycerol 3-phosphate => Phosphatidate. Phosphatidate + CoA <=> 1-Acyl-sn-glycerol 3-phosphate + Acyl-CoA (R02241, EC 2.3.1.51). Catalysed by 1-acyl-sn-glycerol-3-phosphate acyltransferase: plsC (NCTC10166_00697).
Glycerol => sn-Glycerol 3-phosphate. ATP + Glycerol <=> ADP + sn-Glycerol 3-phosphate (R00847, EC 2.7.1.30). Catalysed by glycerol kinase: glpK (NCTC10166_00476).
Acyl phosphate + sn-Glycerol 3-phosphate => 1-Acyl-sn-glycerol 3-phosphate. Acyl phosphate + sn-Glycerol 3-phosphate <=> 1-Acyl-sn-glycerol 3-phosphate + Orthophosphate (R12241, EC 2.3.1.275). Catalysed by acyl phosphate:glycerol-3-phosphate acyltransferase: plsY (NCTC10166_00418).
1,2-Diacyl-sn-glycerol => 3-D-Glucosyl-1,2-diacylglycerol. UDP-glucose + 1,2-Diacyl-sn-glycerol <=> UDP + 3-D-Glucosyl-1,2-diacylglycerol (R02689, EC 2.4.1.315). Catalysed by processive 1,2-diacylglycerol beta-glycosyltransferase: pgaC (NCTC10166_00045), NCTC10166_00159.
3-D-Glucosyl-1,2-diacylglycerol => Diglucosyldiacylglycerol. 3-D-Glucosyl-1,2-diacylglycerol + UDP-glucose <=> Diglucosyldiacylglycerol + UDP (R04377, EC 2.4.1.315). Catalysed by processive 1,2-diacylglycerol beta-glycosyltransferase: pgaC, NCTC10166_00159.
Acyl-[acyl-carrier protein] => Acyl phosphate. Acyl-[acyl-carrier protein] + Orthophosphate <=> Acyl phosphate + Acyl-carrier protein (R12240, EC 2.3.1.274). Catalysed by phosphate acyltransferase: plsX (NCTC10166_00230).

This pathway is Glycerolipid metabolism - Mesomycoplasma neurolyticum.
KEGG pathway mnu00561
Class: Metabolism > Lipid metabolism
